Organism: Mycolicibacterium holsaticum. Proteins placed by automatic annotation (unreviewed entries).

Sub-pathway: alpha-ribazole from 5,6-dimethylbenzimidazole
Step 1 of 2: nicotinate-nucleotide--dimethylbenzimidazole phosphoribosyltransferase (EC 2.4.2.21). Genes: cobT (BHQ17_21150, A0A1E3RA53)
  5,6-dimethylbenzimidazole + nicotinate beta-D-ribonucleotide = alpha-ribazole 5'-phosphate + nicotinate + H(+) [RHEA:11196]

Pathway: alpha-ribazole biosynthesis (nucleoside biosynthesis) in Mycolicibacterium holsaticum.
